A KEGG organism pathway
Organism: Aeromonas simiae (Prokaryotes > Bacteria > other Gammaproteobacteria > Aeromonas)
Projected from a reference pathway through KEGG orthologs, so not all of it need apply to this organism.

Genes
  FE240_08315: hypothetical protein [K10954]

The pathway described above: Vibrio cholerae infection - Aeromonas simiae
KEGG pathway asim05110
Class: Human Diseases > Infectious disease: bacterial
